Glycine cleavage in Lacunisphaera limnophila IG16b

Genome GCF_001746835.1 (Verrucomicrobiota); 5 of 5 orthologous groups present.

- GcvP1, Glycine cleavage system protein P (pyridoxal-binding), N-terminal domain (COG0403; EC 1.4.4.2): Verru16B_RS03235 (WP_069960933.1, 964 aa)
- GcvP2, Glycine cleavage system protein P (pyridoxal-binding), C-terminal domain (COG1003; EC 1.4.4.2): Verru16B_RS03235 (WP_069960933.1, 964 aa)
- GcvT, Glycine cleavage system protein T (aminomethyltransferase) (COG0404; EC 2.1.2.10): Verru16B_RS13155 (WP_069962709.1, 365 aa)
- GcvH, Glycine cleavage system protein H (lipoate-binding) (COG0509): Verru16B_RS13160 (WP_069962710.1, 127 aa)
- Lpd, Dihydrolipoyl dehydrogenase (COG1249; EC 1.8.1.4): Verru16B_RS11140 (WP_069962357.1, 464 aa), Verru16B_RS11670 (WP_179947396.1, 457 aa), Verru16B_RS13895 (WP_069962842.1, 459 aa)
